Organism: Rhamnella rubrinervis. Proteins placed by automatic annotation (unreviewed entries).

Member: deoxyhypusine monooxygenase (EC 1.14.99.29). Genes: FNV43_RR23273 (A0A8K0GST6)
  [eIF5A protein]-deoxyhypusine + AH2 + O2 = [eIF5A protein]-hypusine + A + H2O [RHEA:14101]

Pathway: eIF5A hypusination (protein modification) in Rhamnella rubrinervis.
